EMBL GEMs Desulfacinum infernum DSM 9756: Central Metabolism
Organism: Desulfacinum infernum DSM 9756
5 reactions and 9 genes.
The model file names no subsystems; reactions are grouped by the subsystem or pathway that their identifiers have in BiGG, VMH, KEGG or MetaCyc, so a group may be only a fragment of its pathway.

reaction | equation | compartment | EC | gene rule | PMID
Gamma-hydroxybutyrate dehydrogenase (NADPH) | H+ + NADPH + Succinic semialdehyde <-> Gamma-hydroxybutyrate + NADP+ | cytosol | 1.1.1.-, 1.1.1. | WP_073036359.1 | -
Isobutyryl-CoA mutase | Butanoyl-CoA <-> Isobutyryl-CoA | cytosol | 5.4.99.13 | WP_073036072.1 and WP_073040474.1 | -
2-ketoglutarate ferredoxin oxidoreductase | 2-Oxoglutarate + CoA + Ferredoxin (oxidized form 4:2) -> CO2 + H+ + Succinyl-CoA + Ferredoxin (reduced form 4:2) | cytosol | - | WP_073036589.1 and WP_073036591.1 and WP_073036593.1 and WP_073036797.1 | -
3-oxoacid CoA-transferase (Succinyl-CoA: acetoacetate) | Acetoacetate + Succinyl-CoA -> Acetoacetyl-CoA + Succinate | cytosol | 2.8.3.5 | WP_073036285.1 | -
Pyruvate,phosphate dikinase. | ATP + Phosphate + Pyruvate -> AMP + H+ + Phosphoenolpyruvate + Diphosphate | cytosol | 2.7.9.1 | WP_073041885.1 | -